Phenylalanine, tyrosine and tryptophan biosynthesis - Hipposideros armiger (great roundleaf bat)
KEGG pathway hai00400
Organism: Hipposideros armiger (great roundleaf bat) (Eukaryotes > Animals > Mammals > Chiroptera)
The steps and any description are KEGG's general ones. This genome's genes are matched to them by orthology.
Class: Metabolism > Amino acid metabolism

[Reactions]
- Phenylpyruvate <=> L-Phenylalanine. L-Phenylalanine + 2-Oxoglutarate <=> Phenylpyruvate + L-Glutamate (R00694, EC 2.6.1.1, 2.6.1.5). Catalysed by tyrosine aminotransferase: TAT (109390344); aspartate aminotransferase, cytoplasmic: GOT1 (109379693), GOT1L1 (109393578); aspartate aminotransferase, mitochondrial: GOT2 (109394433).
- 3-(4-Hydroxyphenyl)pyruvate <=> L-Tyrosine. L-Tyrosine + 2-Oxoglutarate <=> 3-(4-Hydroxyphenyl)pyruvate + L-Glutamate (R00734, EC 2.6.1.1, 2.6.1.5). Catalysed by tyrosine aminotransferase: TAT; aspartate aminotransferase, cytoplasmic: GOT1, GOT1L1; aspartate aminotransferase, mitochondrial: GOT2.
- L-Phenylalanine => Phenylpyruvate. L-Phenylalanine + H2O + Oxygen <=> Phenylpyruvate + Ammonia + Hydrogen peroxide (R00689, EC 1.4.3.2). Catalysed by L-amino-acid oxidase: IL4I1 (109391026).
- L-Phenylalanine => L-Tyrosine. Tetrahydrobiopterin + L-Phenylalanine + Oxygen <=> Dihydrobiopterin + L-Tyrosine + H2O (R01795, EC 1.14.16.1). Catalysed by phenylalanine-4-hydroxylase: PAH (109387787).
- L-Tyrosine => 3-(4-Hydroxyphenyl)pyruvate. L-Tyrosine + H2O + Oxygen <=> 3-(4-Hydroxyphenyl)pyruvate + Ammonia + Hydrogen peroxide (R00729, EC 1.4.3.2). Catalysed by L-amino-acid oxidase: IL4I1.
